L-leucine biosynthesis in Hyphopichia burtonii NRRL Y-1933

Class: Amino-acid biosynthesis. Proteins placed by automatic annotation (unreviewed entries).

Sub-pathway: L-leucine from 3-methyl-2-oxobutanoate
Step 2 of 4: 3-isopropylmalate dehydratase (EC 4.2.1.33). Genes: HYPBUDRAFT_165340 (A0A1E4RND0)
  (2R,3S)-3-isopropylmalate = (2S)-2-isopropylmalate [RHEA:32287]
Step 3 of 4: 3-isopropylmalate dehydrogenase (EC 1.1.1.85). Genes: HYPBUDRAFT_152549 (A0A1E4RKY2)
  (2R,3S)-3-isopropylmalate + NAD(+) = 4-methyl-2-oxopentanoate + CO2 + NADH [RHEA:32271]
